Degradation of flavonoids - Shewanella japonica
KEGG pathway sja00946
Organism: Shewanella japonica (Prokaryotes > Bacteria > other Gammaproteobacteria > Shewanella)
The steps and any description are KEGG's general ones. This genome's genes are matched to them by orthology.
Class: Metabolism > Biosynthesis of other secondary metabolites

Reactions:
  Daidzin => Daidzein. Daidzin + H2O <=> Daidzein + beta-D-Glucose (R13051, EC 3.2.1.21). Catalysed by beta-glucosidase: SJ2017_1445; beta-glucosidase: SJ2017_1455.
  Genistin => Genistein. Genistin + H2O <=> Genistein + beta-D-Glucose (R13052, EC 3.2.1.21). Catalysed by beta-glucosidase: SJ2017_1445; beta-glucosidase: SJ2017_1455.
  Isoquercitrin => Quercetin. Isoquercitrin + H2O <=> Quercetin + beta-D-Glucose (R13065, EC 3.2.1.21). Catalysed by beta-glucosidase: SJ2017_1445; beta-glucosidase: SJ2017_1455.
  Naringenin 7-O-beta-D-glucoside => Naringenin. Naringenin 7-O-beta-D-glucoside + H2O <=> Naringenin + beta-D-Glucose (R13081, EC 3.2.1.21). Catalysed by beta-glucosidase: SJ2017_1445; beta-glucosidase: SJ2017_1455.
